MapMan bin: Chromatin organisation > post-translational histone modification > histone deacetylation > HD1 histone deacetylase family > class-I histone deacetylase activities > HDA9-PWR deacetylation complex > component HOS15
Species: Capsicum annuum
Database: MapMan bin assignment (PLAZA 5.0)
Identifier: 12.3.2.1.1.1.3
Parent bin: Chromatin organisation > post-translational histone modification > histone deacetylation > HD1 histone deacetylase family > class-I histone deacetylase activities > HDA9-PWR deacetylation complex

Genes assigned to this bin (2):
- CAN.G1054.5
- CAN.G107.42
